NAD Metabolism in Acinetobacter harbinensis HITLi 7
Subsystem of EMBL GEMs Acinetobacter harbinensis HITLi 7, a genome-scale metabolic model of Acinetobacter harbinensis HITLi 7. It holds 4 reactions and 2 genes.
The model file names no subsystems; reactions are grouped by the subsystem or pathway that their identifiers have in BiGG, VMH, KEGG or MetaCyc, so a group may be only a fragment of its pathway.

1. Nicotinate-mononucleotide adenylyltransferase, EC 6.3.5.1
   ATP + Deamino-NAD+ + L-Glutamine + H2O → AMP + L-Glutamate + H+ + Nicotinamide adenine dinucleotide + Diphosphate  (cytosol)
   Genes: WP_039621528.1

2. Nicotinamide ribonucleotide phosphohydrolase, EC 3.1.3.5
   H2O + NMN → Phosphate + N Ribosylnicotinamide C11H15N2O5  (cytosol)
   Genes: WP_039621544.1

3. Nucleotide phosphatase, EC 2.4.2.1
   H+ + Nicotinate + Alpha-D-Ribose 1-phosphate → Phosphate + Nicotinate D-ribonucleoside  (cytosol)

4. Nicotinate D-ribonucleotide synthase (ATP), EC 2.7.1.173
   ATP + Nicotinate D-ribonucleoside → ADP + H+ + Nicotinate D-ribonucleotide  (cytosol)
   Genes: WP_039621544.1